Protoporphyrin-IX biosynthesis in Actinomyces slackii

Class: Porphyrin-containing compound metabolism. Proteins placed by automatic annotation (unreviewed entries).

Sub-pathway: 5-aminolevulinate from L-glutamyl-tRNA(Glu)
Step 1 of 2: glutamyl-tRNA reductase (EC 1.2.1.70). Genes: hemA (NCTC11923_00425, A0A448KA76)
  (S)-4-amino-5-oxopentanoate + tRNA(Glu) + NADP(+) = L-glutamyl-tRNA(Glu) + NADPH + H(+) [RHEA:12344]
Step 2 of 2: glutamate-1-semialdehyde 2,1-aminomutase (EC 5.4.3.8). Genes: hemL (NCTC11923_00436, A0A3S4SDW5)
  (S)-4-amino-5-oxopentanoate = 5-aminolevulinate [RHEA:14265]

Sub-pathway: coproporphyrinogen-III from 5-aminolevulinate
Step 1 of 4: porphobilinogen synthase (EC 4.2.1.24). Genes: hemB (NCTC11923_00430, A0A3S4SJ20)
  2 5-aminolevulinate = porphobilinogen + 2 H2O + H(+) [RHEA:24064]
Step 3 of 4: uroporphyrinogen-III synthase (EC 4.2.1.75). Genes: NCTC11923_00429 (A0A448KA63)
  hydroxymethylbilane = uroporphyrinogen III + H2O [RHEA:18965]
